Lipids in Legionella saoudiensis LH SWC
Subsystem of EMBL GEMs Legionella saoudiensis LH SWC, a genome-scale metabolic model of Legionella saoudiensis LH SWC. It holds 6 reactions and 3 genes.
The model file names no subsystems; reactions are grouped by the subsystem or pathway that their identifiers have in BiGG, VMH, KEGG or MetaCyc, so a group may be only a fragment of its pathway.

reaction | equation | compartment | EC | gene rule | PMID
Acetyl CoA C acyltransferase  decanoyl CoA | Acetyl-CoA + Decanoyl CoA ⇌ 3-Oxododecanoyl-CoA + CoA | cytosol | 2.3.1.16 | WP_058534907.1 | -
Acetyl CoA C acyltransferase  dodecanoyl CoA | Acetyl-CoA + Dodecanoyl CoA n C120CoA ⇌ 3-Oxotetradecanoyl-CoA + CoA | cytosol | - | WP_058534907.1 | -
Acyl CoA dehydrogenase  2 methylbutnoyl CoA | O2 + 2 2-Methylbutanoyl-CoA → 2 H2O + 2 Trans-2-Methylbut-2-enoyl-CoA | cytosol | 1.3.99.2 | - | -
Acyl CoA dehydrogenase  decanoyl CoA | NAD+ + Decanoyl CoA ⇌ Trans-Dec-2-enoyl-CoA + H+ + NADH | cytosol | 1.1.1, 1.3.99.3 | WP_058535698.1 | -
Acyl CoA dehydrogenase  dodecanoyl CoA | NAD+ + Dodecanoyl CoA n C120CoA ⇌ H+ + NADH + Trans Dodec 2 enoyl CoA | cytosol | - | WP_058535698.1 | -
3 hydroxyacyl CoA dehydrogenase | NAD+ + 3-Hydroxy-2-methylpropanoate → H+ + NADH + S Methylmalonate semialdehyde | cytosol | - | WP_058534906.1 | -

Genes: WP_058534907.1, WP_058535698.1, WP_058534906.1